A KEGG organism pathway
Organism: Eurypyga helias (sunbittern) (Eukaryotes > Animals > Birds > other Neoaves)
Projected from a reference pathway through KEGG orthologs, so not all of it need apply to this organism.

[Interactions and regulation (reference wiring, genes placed by orthology)]
* Key: -> activation, -| inhibition, => induced expression, =| repressed expression, --- binding, -+- dissociation, ..> indirect effect, -/- lost interaction, ... state change.
* the complex of IGF1R + INS -> IRS1/104505637 [IRS2]
* the complex of IGF1R + INS -> HRAS group (HRAS, MRAS, RRAS2, 104504813 [KRAS], 104504914 [NRAS]) (indirect effect)
* IRS1/104505637 [IRS2] -> PIK3CD group (PIK3CD, PIK3CA, PIK3R1, PIK3R3, PIK3R2)
* PIK3CD group -> Phosphatidylinositol-3,4,5-trisphosphate (phosphorylation)
* Phosphatidylinositol-3,4,5-trisphosphate -> PDPK1
* PDPK1 -> 104509446 [AKT] (phosphorylation)
* 104509446 [AKT] -| the complex of TSC2 + TSC1 (phosphorylation)
* the complex of TSC2 + TSC1 -| RHEB
* RHEB -> the complex of 104506068 [DEPTOR]/104514220 [DEPTOR] + MTOR + MLST8
* the complex of 104506068 [DEPTOR]/104514220 [DEPTOR] + MTOR + MLST8 -> IGBP1; RPS6KB1
* the complex of 104506068 [DEPTOR]/104514220 [DEPTOR] + MTOR + MLST8 -| ULK1/ULK2; ATG13 (phosphorylation)
* RPS6KB1 -| IRS1/104505637 [IRS2] (indirect effect)
* IGBP1 -> PPP2CA/104504972 [PPP2C]
* PPP2CA/104504972 [PPP2C] -| ULK1/ULK2 (dephosphorylation)
* ULK1/ULK2 -> ATG2B; RB1CC1; ATG13; SMCR8 (phosphorylation)
* ULK1/ULK2 --- ATG101
* ATG13 -> 104516019 [ATG9]
* ATG13 --- RB1CC1; ATG101
* ATG2B --- WIPI2/WIPI1/WDR45B
* HRAS group -> PDPK1 (indirect effect)
* HRAS group -> 104503923 [RAF1]
* 104503923 [RAF1] -> 104504125 [MAP2K1]/104509254 [MAP2K2] (phosphorylation)
* 104504125 [MAP2K1]/104509254 [MAP2K2] -> MAPK1 (phosphorylation)
* MAPK1 -> the complex of TSC2 + TSC1 (phosphorylation)
* 104506068 [DEPTOR]/104514220 [DEPTOR] -| MTOR
* the complex of TBK1 + TANK -> SMCR8 (phosphorylation)
* the complex of C9orf72 + WDR41 + SMCR8 -> RAB8A/RAB39B
* RAB8A/RAB39B --- GDP
* RAB8A/RAB39B --- GTP
* RAB8A/RAB39B -> SQSTM1
* RAB1A -> C9orf72
* C9orf72 --- ULK1/ULK2; ATG13; RB1CC1
* the complex of 104513103 [RRAGA_B] + RRAGC -> the complex of 104506068 [DEPTOR]/104514220 [DEPTOR] + MTOR + MLST8
* MLST8 --- MTOR
* SUPT20H -> 104516019 [ATG9]
* 1-Phosphatidyl-1D-myo-inositol 3-phosphate -> WIPI2/WIPI1/WDR45B

[Genes]
* INS (104516693): insulin [K04526]
* IGF1R (104510387): insulin-like growth factor 1 receptor [K05087; EC 2.7.10.1]
* IRS1 (104502575): insulin receptor substrate 1 [K16172]
* 104505637: insulin receptor substrate 2-B-like [K07187]
* PIK3CD (104508009): phosphatidylinositol 4,5-bisphosphate 3-kinase catalytic subunit delta isoform [K00922; EC 2.7.1.153]
* PIK3CA (104515698): LOW QUALITY PROTEIN: phosphatidylinositol 4,5-bisphosphate 3-kinase catalytic subunit alpha isoform [K00922; EC 2.7.1.153]
* PIK3R1 (104504642): phosphatidylinositol 3-kinase regulatory subunit alpha isoform X1 [K02649]
* PIK3R3 (104508880): phosphatidylinositol 3-kinase regulatory subunit gamma [K02649]
* PIK3R2 (104512091): phosphatidylinositol 3-kinase regulatory subunit beta [K02649]
* PDPK1 (104514725): 3-phosphoinositide-dependent protein kinase 1 [K06276; EC 2.7.11.1]
* 104509446: RAC-alpha serine/threonine-protein kinase [K04456; EC 2.7.11.1]
* HRAS (104507894): GTPase HRas [K02833]
* 104504813: GTPase KRas [K07827]
* 104504914: GTPase NRas [K07828]
* MRAS (104507889): ras-related protein M-Ras [K07831]
* RRAS2 (104513625): ras-related protein R-Ras2 [K07830]
* 104503923: RAF proto-oncogene serine/threonine-protein kinase [K04366; EC 2.7.11.1]
* 104504125: dual specificity mitogen-activated protein kinase kinase 1 [K04368; EC 2.7.12.2]
* 104509254: dual specificity mitogen-activated protein kinase kinase 2 [K04369; EC 2.7.12.2]
* MAPK1 (104516204): mitogen-activated protein kinase 1 [K04371; EC 2.7.11.24]
* HIF1A (104505286): hypoxia-inducible factor 1-alpha [K08268]
* TSC2 (104507359): tuberin [K07207]
* TSC1 (104511266): hamartin isoform X1 [K07206]
* RHEB (104512029): GTP-binding protein Rheb [K07208]
* 104506068: DEP domain-containing mTOR-interacting protein-like [K20402]
* 104514220: DEP domain-containing mTOR-interacting protein [K20402]
* MTOR (104515908): LOW QUALITY PROTEIN: serine/threonine-protein kinase mTOR [K07203; EC 2.7.11.1]
* MLST8 (104508332): target of rapamycin complex subunit LST8 [K08266]
* RPS6KB1 (104503620): ribosomal protein S6 kinase beta-1 isoform X1 [K04688; EC 2.7.11.1]
* IGBP1 (104502774): immunoglobulin-binding protein 1 [K17606]
* 104504972: serine/threonine-protein phosphatase 2A catalytic subunit beta isoform-like [K04382; EC 3.1.3.16]
* PPP2CA (104512390): serine/threonine-protein phosphatase 2A catalytic subunit alpha isoform [K04382; EC 3.1.3.16]
* ULK1 (104516957): LOW QUALITY PROTEIN: serine/threonine-protein kinase ULK1 [K21357; EC 2.7.11.1]
* ULK2 (104516912): serine/threonine-protein kinase ULK2 [K08269; EC 2.7.11.1]
* ATG13 (104511073): autophagy-related protein 13 isoform X1 [K08331]
* ATG101 (104504884): autophagy-related protein 101 [K19730]
* RB1CC1 (104503929): RB1-inducible coiled-coil protein 1 [K17589]
* ATG2B (104508720): autophagy-related protein 2 homolog [K17906]
* WIPI2 (104510048): WD repeat domain phosphoinositide-interacting protein 2 [K17908]
* WIPI1 (104517152): WD repeat domain phosphoinositide-interacting protein 1 [K17908]
* WDR45B (104507190): WD repeat domain phosphoinositide-interacting protein 3 [K22991]
* 104516019: LOW QUALITY PROTEIN: autophagy-related protein 9A-like [K17907]
* SUPT20H (104511112): transcription factor SPT20 homolog [K21245]
* SMCR8 (104512384): LOW QUALITY PROTEIN: smith-Magenis syndrome chromosomal region candidate gene 8 protein [K23611]
* WDR41 (104512833): WD repeat-containing protein 41 [K23610]
* C9orf72 (104512856): protein C9orf72 homolog [K23609]
* RAB8A (104505939): ras-related protein Rab-8A [K07901]
* RAB39B (104511397): ras-related protein Rab-39B [K07925]
* SQSTM1 (104503880): sequestosome-1 [K14381]
* TBK1 (104503497): serine/threonine-protein kinase TBK1 [K05410; EC 2.7.11.10]
* TANK (104509785): TRAF family member-associated NF-kappa-B activator [K12650]
* RAB1A (104510422): ras-related protein Rab-1A [K07874]
* 104513103: ras-related GTP-binding protein [K16185]
* RRAGC (104504152): ras-related GTP-binding protein [K16186]

This pathway is Autophagy - animal - Eurypyga helias (sunbittern).
KEGG pathway ehs04140
Class: Cellular Processes > Transport and catabolism

Autophagy (or macroautophagy) is a cellular catabolic pathway involving in protein degradation, organelle turnover, and non-selective breakdown of cytoplasmic components, which is evolutionarily conserved among eukaryotes and exquisitely regulated. This progress initiates with production of the autophagosome, a double-membrane intracellular structure of reticular origin that engulfs cytoplasmic contents and ultimately fuses with lysosomes for cargo degradation. Autophagy is regulated in response to extra- or intracellular stress and signals such as starvation, growth factor deprivation and ER stress. Constitutive level of autophagy plays an important role in cellular homeostasis and maintains quality control of essential cellular components.
